L-phenylalanine biosynthesis in Mucilaginibacter yixingensis

Class: Amino-acid biosynthesis. Proteins placed by automatic annotation (unreviewed entries).

Sub-pathway: phenylpyruvate from prephenate
Step 1 of 1: prephenate dehydratase (EC 4.2.1.51). Genes: C8P68_10392 (A0A2T5JAP6)
  prephenate + H(+) = 3-phenylpyruvate + CO2 + H2O [RHEA:21648]
